Organism: Paralcaligenes ureilyticus. Proteins placed by automatic annotation (unreviewed entries).

Sub-pathway: pyridoxine 5'-phosphate from D-erythrose 4-phosphate
Step 3 of 5: phosphoserine transaminase (EC 2.6.1.52). Genes: serC (EDC26_107154, A0A4R3M6F1)
  O-phospho-L-serine + 2-oxoglutarate = 3-phosphooxypyruvate + L-glutamate [RHEA:14329]
  4-(phosphooxy)-L-threonine + 2-oxoglutarate = (R)-3-hydroxy-2-oxo-4-phosphooxybutanoate + L-glutamate [RHEA:16573]
Step 5 of 5: pyridoxine 5'-phosphate synthase (EC 2.6.99.2). Genes: pdxJ (EDC26_12341, A0A4R3LMN6)
  3-amino-2-oxopropyl phosphate + 1-deoxy-D-xylulose 5-phosphate = pyridoxine 5'-phosphate + phosphate + 2 H2O + H(+) [RHEA:15265]

Pathway: pyridoxine 5'-phosphate biosynthesis (cofactor biosynthesis) in Paralcaligenes ureilyticus.
